A KEGG organism pathway
Organism: Bacillus paramobilis (Prokaryotes > Bacteria > Bacilli > Bacillus)
Genes are placed on KEGG's reference pathway by orthology. The organism may not use every step.
Only part of this genome's gene assignments is listed here.

Reactions
- Isochorismate => 2-Succinyl-5-enolpyruvyl-6-hydroxy-3-cyclohexene-1-carboxylate. Isochorismate + 2-Oxoglutarate <=> 2-Succinyl-5-enolpyruvyl-6-hydroxy-3-cyclohexene-1-carboxylate + CO2 (R08165, EC 2.2.1.9). Catalysed by 2-succinyl-5-enolpyruvyl-6-hydroxy-3-cyclohexene-1-carboxylate synthase: menD (AABL52_03195).
- (1R,6R)-6-Hydroxy-2-succinylcyclohexa-2,4-diene-1-carboxylate => 2-Succinylbenzoate. 2-Succinylbenzoate + H2O <=> (1R,6R)-6-Hydroxy-2-succinylcyclohexa-2,4-diene-1-carboxylate (R04031, EC 4.2.1.113). Catalysed by o-succinylbenzoate synthase: menC (AABL52_03215).
- 2-Succinylbenzoyl-CoA <=> 1,4-Dihydroxy-2-naphthoyl-CoA. 2-Succinylbenzoyl-CoA <=> 1,4-Dihydroxy-2-naphthoyl-CoA + H2O (R07263, EC 4.1.3.36). Catalysed by naphthoate synthase: menB (AABL52_03205).
- 1,4-Dihydroxy-2-naphthoyl-CoA => 1,4-Dihydroxy-2-naphthoate. 1,4-Dihydroxy-2-naphthoyl-CoA + H2O <=> 1,4-Dihydroxy-2-naphthoate + CoA (R07262, EC 3.1.2.28). Catalysed by 1,4-dihydroxy-2-naphthoyl-CoA hydrolase: AABL52_02880.

Name of this pathway: Ubiquinone and other terpenoid-quinone biosynthesis - Bacillus paramobilis
KEGG pathway bpam00130
Class: Metabolism > Metabolism of cofactors and vitamins

Modules complete in this genome
- Menaquinone biosynthesis, chorismate (+ polyprenyl-PP) => menaquinol (M00116)
